Organism: Ruegeria profundi. Proteins placed by automatic annotation (unreviewed entries).

Sub-pathway: FMN from riboflavin (ATP route)
Step 1 of 1: riboflavin kinase (EC 2.7.1.26); FAD synthase (EC 2.7.7.2). Genes: AVO44_10165 (A0A0X3TV27)
  riboflavin + ATP = FMN + ADP + H(+) [RHEA:14357]
  FMN + ATP + H(+) = FAD + diphosphate [RHEA:17237]

Pathway: FMN biosynthesis (cofactor biosynthesis) in Ruegeria profundi.
